Isopentenyl diphosphate biosynthesis via DXP pathway in Desulfatibacillum alkenivorans DSM 16219

Class: Isoprenoid biosynthesis. Proteins placed by automatic annotation (unreviewed entries).

Sub-pathway: isopentenyl diphosphate from 1-deoxy-D-xylulose 5-phosphate
Step 1 of 6: 1-deoxy-D-xylulose-5-phosphate reductoisomerase (EC 1.1.1.267). Genes: dxr (SAMN02745216_00494, A0A1M6DYS0)
  2-C-methyl-D-erythritol 4-phosphate + NADP(+) = 1-deoxy-D-xylulose 5-phosphate + NADPH + H(+) [RHEA:13717]
Step 2 of 6: 2-C-methyl-D-erythritol 4-phosphate cytidylyltransferase (EC 2.7.7.60). Genes: ispD (SAMN02745216_01954, A0A1M6KNX6)
  2-C-methyl-D-erythritol 4-phosphate + CTP + H(+) = 4-CDP-2-C-methyl-D-erythritol + diphosphate [RHEA:13429]
Step 3 of 6: 4-(cytidine 5'-diphospho)-2-C-methyl-D-erythritol kinase (EC 2.7.1.148). Genes: ispE (SAMN02745216_03920, A0A1M6ULS1)
  4-CDP-2-C-methyl-D-erythritol + ATP = 4-CDP-2-C-methyl-D-erythritol 2-phosphate + ADP + H(+) [RHEA:18437]
Step 4 of 6: 2-C-methyl-D-erythritol 2,4-cyclodiphosphate synthase (EC 4.6.1.12). Genes: ispF (SAMN02745216_03519, A0A1M6ST32)
  4-CDP-2-C-methyl-D-erythritol 2-phosphate = 2-C-methyl-D-erythritol 2,4-cyclic diphosphate + CMP [RHEA:23864]
Step 5 of 6: (E)-4-hydroxy-3-methylbut-2-enyl-diphosphate synthase (flavodoxin) (EC 1.17.7.3). Genes: ispG (SAMN02745216_00042, A0A1M6BQ33)
  (2E)-4-hydroxy-3-methylbut-2-enyl diphosphate + oxidized [flavodoxin] + H2O + 2 H(+) = 2-C-methyl-D-erythritol 2,4-cyclic diphosphate + reduced [flavodoxin] [RHEA:43604]
Step 6 of 6: 4-hydroxy-3-methylbut-2-enyl diphosphate reductase (EC 1.17.7.4). Genes: ispH (SAMN02745216_05091, A0A1M7A515)
  dimethylallyl diphosphate + 2 oxidized [2Fe-2S]-[ferredoxin] + H2O = (2E)-4-hydroxy-3-methylbut-2-enyl diphosphate + 2 reduced [2Fe-2S]-[ferredoxin] + 2 H(+) [RHEA:24825]
  isopentenyl diphosphate + 2 oxidized [2Fe-2S]-[ferredoxin] + H2O = (2E)-4-hydroxy-3-methylbut-2-enyl diphosphate + 2 reduced [2Fe-2S]-[ferredoxin] + 2 H(+) [RHEA:24488]
